# Valine, leucine and isoleucine biosynthesis - Chryseobacterium gleum
KEGG pathway cgle00290
Organism: Chryseobacterium gleum (Prokaryotes > Bacteria > Bacteroidota > Chryseobacterium)
Derived from the reference map by orthology, which does not show that the pathway is active here.
Class: Metabolism > Amino acid metabolism

Valine/isoleucine biosynthesis, pyruvate => valine / 2-oxobutanoate => isoleucine (module M00019, complete in this genome):
Step 1: Pyruvate => (S)-2-Acetolactate. (S)-2-Acetolactate + CO2 <=> 2 Pyruvate (R00226, EC 2.2.1.6). Catalysed by acetolactate synthase I/II/III large subunit: ilvB (NCTC11432_05101); acetolactate synthase I/III small subunit: ilvH (NCTC11432_05102).
Step 2: (S)-2-Acetolactate <=> 3-Hydroxy-3-methyl-2-oxobutanoic acid (R05071, EC 1.1.1.86). Catalysed by ketol-acid reductoisomerase: ilvC (NCTC11432_05103).
Step 3: 3-Hydroxy-3-methyl-2-oxobutanoic acid <=> (R)-2,3-Dihydroxy-3-methylbutanoate. (R)-2,3-Dihydroxy-3-methylbutanoate + NADP+ <=> 3-Hydroxy-3-methyl-2-oxobutanoic acid + NADPH + H+ (R04440, EC 1.1.1.86). Catalysed by ketol-acid reductoisomerase: ilvC.
Alternative to steps 2-3: (S)-2-Acetolactate => (R)-2,3-Dihydroxy-3-methylbutanoate. (R)-2,3-Dihydroxy-3-methylbutanoate + NADP+ <=> (S)-2-Acetolactate + NADPH + H+ (R04439, EC 1.1.1.86). Catalysed by ketol-acid reductoisomerase: ilvC.
Step 4: (R)-2,3-Dihydroxy-3-methylbutanoate => 3-Methyl-2-oxobutanoic acid. (R)-2,3-Dihydroxy-3-methylbutanoate <=> 3-Methyl-2-oxobutanoic acid + H2O (R04441, EC 4.2.1.9). Catalysed by dihydroxy-acid dehydratase: ilvD (NCTC11432_05100).
Step 5: 3-Methyl-2-oxobutanoic acid => L-Valine. L-Valine + 2-Oxoglutarate <=> 3-Methyl-2-oxobutanoic acid + L-Glutamate (R01214, EC 2.6.1.42). Catalysed by branched-chain amino acid aminotransferase: ilvK (NCTC11432_00293), ilvE (NCTC11432_05099).
Step 6: New starting compound: 2-Oxobutanoate => (S)-2-Aceto-2-hydroxybutanoate. Pyruvate + 2-Oxobutanoate <=> (S)-2-Aceto-2-hydroxybutanoate + CO2 (R08648, EC 2.2.1.6). Catalysed by acetolactate synthase I/II/III large subunit: ilvB; acetolactate synthase I/III small subunit: ilvH.
Step 7: (S)-2-Aceto-2-hydroxybutanoate <=> (R)-3-Hydroxy-3-methyl-2-oxopentanoate (R05069, EC 1.1.1.86). Catalysed by ketol-acid reductoisomerase: ilvC.
Step 8: (R)-3-Hydroxy-3-methyl-2-oxopentanoate <=> (R)-2,3-Dihydroxy-3-methylpentanoate. (R)-2,3-Dihydroxy-3-methylpentanoate + NADP+ <=> (R)-3-Hydroxy-3-methyl-2-oxopentanoate + NADPH + H+ (R05068, EC 1.1.1.86). Catalysed by ketol-acid reductoisomerase: ilvC.
Step 9: (R)-2,3-Dihydroxy-3-methylpentanoate => (S)-3-Methyl-2-oxopentanoic acid. (R)-2,3-Dihydroxy-3-methylpentanoate <=> (S)-3-Methyl-2-oxopentanoic acid + H2O (R05070, EC 4.2.1.9). Catalysed by dihydroxy-acid dehydratase: ilvD.
Step 10: (S)-3-Methyl-2-oxopentanoic acid => L-Isoleucine. L-Isoleucine + 2-Oxoglutarate <=> (S)-3-Methyl-2-oxopentanoic acid + L-Glutamate (R02199, EC 2.6.1.42). Catalysed by branched-chain amino acid aminotransferase: ilvK, ilvE.

Leucine biosynthesis, 2-oxoisovalerate => 2-oxoisocaproate (module M00432, complete in this genome):
Step 1: 3-Methyl-2-oxobutanoic acid + Acetyl-CoA => alpha-Isopropylmalate. alpha-Isopropylmalate + CoA <=> Acetyl-CoA + 3-Methyl-2-oxobutanoic acid + H2O (R01213, EC 2.3.3.13). Catalysed by 2-isopropylmalate synthase: leuA_2 (NCTC11432_00584).
Step 2: alpha-Isopropylmalate <=> (2R,3S)-3-Isopropylmalate. alpha-Isopropylmalate <=> 2-Isopropylmaleate + H2O (R03968, EC 4.2.1.33). Catalysed by 3-isopropylmalate/(R)-2-methylmalate dehydratase large subunit: leuC (NCTC11432_00585); 3-isopropylmalate/(R)-2-methylmalate dehydratase small subunit: leuD (NCTC11432_00586). Then: (2R,3S)-3-Isopropylmalate <=> 2-Isopropylmaleate + H2O (R04001, EC 4.2.1.33). Catalysed by 3-isopropylmalate/(R)-2-methylmalate dehydratase large subunit: leuC; 3-isopropylmalate/(R)-2-methylmalate dehydratase small subunit: leuD.
Step 3: (2R,3S)-3-Isopropylmalate => 4-Methyl-2-oxopentanoate. (2R,3S)-3-Isopropylmalate + NAD+ <=> (2S)-2-Isopropyl-3-oxosuccinate + NADH + H+ (R04426, EC 1.1.1.85). Catalysed by 3-isopropylmalate dehydrogenase: leuB (NCTC11432_00587). Then: 4-Methyl-2-oxopentanoate + CO2 <=> (2S)-2-Isopropyl-3-oxosuccinate (R01652). Non-enzymatic.

Isoleucine biosynthesis, pyruvate => 2-oxobutanoate (module M00535, partly present):
Step 1: Pyruvate => (R)-2-Methylmalate. Reaction R07399. No gene is listed for this step.
Step 2: (R)-2-Methylmalate => 2-Methylmaleate. (R)-2-Methylmalate <=> 2-Methylmaleate + H2O (R03896, EC 4.2.1.35). Catalysed by 3-isopropylmalate/(R)-2-methylmalate dehydratase large subunit: leuC; 3-isopropylmalate/(R)-2-methylmalate dehydratase small subunit: leuD.
Step 3: 2-Methylmaleate => D-erythro-3-Methylmalate. 2-Methylmaleate + H2O <=> D-erythro-3-Methylmalate (R03898, EC 4.2.1.35). Catalysed by 3-isopropylmalate/(R)-2-methylmalate dehydratase large subunit: leuC; 3-isopropylmalate/(R)-2-methylmalate dehydratase small subunit: leuD.
Step 4: D-erythro-3-Methylmalate => 2-Oxobutanoate. 2-Oxobutanoate + CO2 + NADH + H+ <=> D-erythro-3-Methylmalate + NAD+ (R00994, EC 1.1.1.85). Catalysed by 3-isopropylmalate dehydrogenase: leuB.

Further reactions:
L-Threonine => 2-Oxobutanoate. L-Threonine <=> 2-Oxobutanoate + Ammonia (R00996, EC 4.3.1.19). Catalysed by threonine dehydratase: ilvA (NCTC11432_05104).
L-Leucine <=> 4-Methyl-2-oxopentanoate. L-Leucine + 2-Oxoglutarate <=> 4-Methyl-2-oxopentanoate + L-Glutamate (R01090, EC 2.6.1.42). Catalysed by branched-chain amino acid aminotransferase: ilvK, ilvE.

Modules complete in this genome:
Valine/isoleucine biosynthesis, pyruvate => valine / 2-oxobutanoate => isoleucine (M00019)
Isoleucine biosynthesis, threonine => 2-oxobutanoate => isoleucine (M00570)
Leucine biosynthesis, 2-oxoisovalerate => 2-oxoisocaproate (M00432)
